Pathway: Lysine degradation - Candidatus Viadribacter manganicus
KEGG pathway cbot00310
Organism: Candidatus Viadribacter manganicus (Prokaryotes > Bacteria > Alphaproteobacteria > Viadribacter)
Derived from the reference map by orthology, which does not show that the pathway is active here.
Class: Metabolism > Amino acid metabolism

[Reactions]
- 5-Oxopentanoate <=> Glutarate. 5-Oxopentanoate + NAD+ + H2O <=> Glutarate + NADH + H+ (R02401, EC 1.2.1.20). Catalysed by succinate-semialdehyde dehydrogenase / glutarate-semialdehyde dehydrogenase: gabD (ATE48_11570).
- Glutarate => Glutaryl-CoA. Glutarate + Succinyl-CoA <=> Glutaryl-CoA + Succinate (R13035, EC 2.8.3.-). Catalysed by glutaryl-CoA transferase: ATE48_00970.
- Crotonoyl-CoA => (S)-3-Hydroxybutanoyl-CoA. (S)-3-Hydroxybutanoyl-CoA <=> Crotonoyl-CoA + H2O (R03026, EC 4.2.1.17). Catalysed by 3-hydroxyacyl-CoA dehydrogenase / enoyl-CoA hydratase / 3-hydroxybutyryl-CoA epimerase: ATE48_15205.
- (S)-3-Hydroxybutanoyl-CoA <=> Acetoacetyl-CoA. (S)-3-Hydroxybutanoyl-CoA + NAD+ <=> Acetoacetyl-CoA + NADH + H+ (R01975, EC 1.1.1.35). Catalysed by 3-hydroxyacyl-CoA dehydrogenase / enoyl-CoA hydratase / 3-hydroxybutyryl-CoA epimerase: ATE48_15205.
- Acetoacetyl-CoA => Acetyl-CoA. 2 Acetyl-CoA <=> CoA + Acetoacetyl-CoA (R00238, EC 2.3.1.9). Catalysed by acetyl-CoA C-acetyltransferase: ATE48_12605, ATE48_12935, ATE48_04395, ATE48_17960, ATE48_04945, ATE48_15195, ATE48_02205, ATE48_02240, ATE48_02280.
- [Dihydrolipoyllysine-residue succinyltransferase] S-glutaryldihydrolipoyllysine => Glutaryl-CoA. Glutaryl-CoA + Enzyme N6-(dihydrolipoyl)lysine <=> CoA + [Dihydrolipoyllysine-residue succinyltransferase] S-glutaryldihydrolipoyllysine (R02571, EC 2.3.1.61). Catalysed by 2-oxoglutarate dehydrogenase E2 component (dihydrolipoamide succinyltransferase): ATE48_09965, ATE48_06635.
- Enzyme N6-(dihydrolipoyl)lysine => Enzyme N6-(lipoyl)lysine. Enzyme N6-(dihydrolipoyl)lysine + NAD+ <=> Enzyme N6-(lipoyl)lysine + NADH + H+ (R07618, EC 1.8.1.4). Catalysed by dihydrolipoyl dehydrogenase: ATE48_00520, ATE48_09935.
- L-Lysine <=> (3S)-3,6-Diaminohexanoate (R00461, EC 5.4.3.2). Catalysed by lysine 2,3-aminomutase: ATE48_11360.
- D-Lysine <=> 6-Amino-2-oxohexanoate. D-Lysine + 2-Oxo acid <=> 6-Amino-2-oxohexanoate + D-Amino acid (R02851, EC 2.6.1.21). Catalysed by D-alanine transaminase: ATE48_00455.
- 4-Trimethylammoniobutanal => 4-Trimethylammoniobutanoate. 4-Trimethylammoniobutanal + NAD+ + H2O <=> 4-Trimethylammoniobutanoate + NADH + H+ (R03283, EC 1.2.1.3). Catalysed by aldehyde dehydrogenase (NAD+): ATE48_10815.
